A KEGG organism pathway
Organism: Acetobacter vaccinii (Prokaryotes > Bacteria > Alphaproteobacteria > Acetobacter)
Projected from a reference pathway through KEGG orthologs, so not all of it need apply to this organism.
Only part of this genome's gene assignments is listed here.

## Reaction sequence 1 (genes listed for only part of it)
Step 1: Cob(II)yrinate a,c diamide => Adenosyl cobyrinate a,c diamide. 2 ATP + 2 Cob(II)yrinate a,c diamide + [Reduced NADPH---hemoprotein reductase] <=> 2 Triphosphate + 2 Adenosyl cobyrinate a,c diamide + [Oxidized NADPH---hemoprotein reductase] (R12184, EC 2.5.1.17). Catalysed by cob(I)alamin adenosyltransferase: cobO (FLP30_11475).
Step 2: Adenosyl cobyrinate a,c diamide => Adenosyl cobyrinate hexaamide. Reaction R05225.
Step 3: Adenosyl cobyrinate hexaamide => Adenosyl cobinamide. ATP + Adenosyl cobyrinate hexaamide + (R)-1-Aminopropan-2-ol <=> ADP + Orthophosphate + Adenosyl cobinamide (R07302, EC 6.3.1.10). Catalysed by adenosylcobinamide-phosphate synthase: cobD (FLP30_11490).
Step 4: Adenosyl cobinamide => Adenosyl cobinamide phosphate. Adenosyl cobinamide + ATP <=> Adenosyl cobinamide phosphate + ADP (R05221, EC 2.7.1.156). Catalysed by adenosylcobinamide kinase / adenosylcobinamide-phosphate guanylyltransferase: cobU (FLP30_06830). Alternatively: Adenosyl cobinamide + GTP <=> Adenosyl cobinamide phosphate + GDP (R06558, EC 2.7.1.156). Catalysed by adenosylcobinamide kinase / adenosylcobinamide-phosphate guanylyltransferase: cobU.
  Alternative to steps 3-4: Adenosyl cobyrinate hexaamide => Adenosyl cobinamide phosphate. Adenosyl cobyrinate hexaamide + D-1-Aminopropan-2-ol O-phosphate + ATP <=> Adenosyl cobinamide phosphate + ADP + Orthophosphate (R06529, EC 6.3.1.10). Catalysed by adenosylcobinamide-phosphate synthase: cobD.
Step 5: Adenosyl cobinamide phosphate => Adenosine-GDP-cobinamide. Adenosyl cobinamide phosphate + GTP <=> Adenosine-GDP-cobinamide + Diphosphate (R05222, EC 2.7.7.62). Catalysed by adenosylcobinamide kinase / adenosylcobinamide-phosphate guanylyltransferase: cobU.
Step 6: New starting compound: Dimethylbenzimidazole => N1-(5-Phospho-alpha-D-ribosyl)-5,6-dimethylbenzimidazole. Nicotinate D-ribonucleotide + Dimethylbenzimidazole <=> Nicotinate + N1-(5-Phospho-alpha-D-ribosyl)-5,6-dimethylbenzimidazole + H+ (R04148, EC 2.4.2.21). Catalysed by nicotinate-nucleotide--dimethylbenzimidazole phosphoribosyltransferase: cobT (FLP30_06825).
Step 7: N1-(5-Phospho-alpha-D-ribosyl)-5,6-dimethylbenzimidazole => alpha-Ribazole. N1-(5-Phospho-alpha-D-ribosyl)-5,6-dimethylbenzimidazole + H2O <=> alpha-Ribazole + Orthophosphate (R04594, EC 3.1.3.73). Catalysed by alpha-ribazole phosphatase: FLP30_06805.
Step 8: Adenosine-GDP-cobinamide + alpha-Ribazole => Cobamide coenzyme. Cobamide coenzyme + GMP <=> Adenosine-GDP-cobinamide + alpha-Ribazole (R05223, EC 2.7.8.26). Catalysed by adenosylcobinamide-GDP ribazoletransferase: cobS (FLP30_06820).

## Reaction sequence 2 (genes listed for only part of it)
Step 1: L-Glutamyl-tRNA(Glu) => (S)-4-Amino-5-oxopentanoate. Reaction R04109.
Step 2: (S)-4-Amino-5-oxopentanoate => 5-Aminolevulinate. Reaction R02272.
Step 3: 5-Aminolevulinate => Porphobilinogen. 2 5-Aminolevulinate <=> Porphobilinogen + 2 H2O (R00036, EC 4.2.1.24). Catalysed by porphobilinogen synthase: hemB (FLP30_08215).
Step 4: Porphobilinogen => Hydroxymethylbilane. 4 Porphobilinogen + H2O <=> Hydroxymethylbilane + 4 Ammonia (R00084, EC 2.5.1.61). Catalysed by hydroxymethylbilane synthase: hemC (FLP30_01155).
Step 5: Hydroxymethylbilane => Uroporphyrinogen III. Reaction R03165.
Step 6: Uroporphyrinogen III => Precorrin 2. 2 S-Adenosyl-L-methionine + Uroporphyrinogen III <=> 2 S-Adenosyl-L-homocysteine + Precorrin 2 (R03194, EC 2.1.1.107). Catalysed by uroporphyrin-III C-methyltransferase / precorrin-2 dehydrogenase / sirohydrochlorin ferrochelatase: cobA (FLP30_06745).
Step 7: Precorrin 2 => Sirohydrochlorin. Precorrin 2 + NAD+ <=> Sirohydrochlorin + NADH + H+ (R03947, EC 1.3.1.76). Catalysed by uroporphyrin-III C-methyltransferase / precorrin-2 dehydrogenase / sirohydrochlorin ferrochelatase: cobA.
Step 8: Sirohydrochlorin => Siroheme. Siroheme + 2 H+ <=> Fe2+ + Sirohydrochlorin (R02864, EC 4.99.1.4). Catalysed by uroporphyrin-III C-methyltransferase / precorrin-2 dehydrogenase / sirohydrochlorin ferrochelatase: cobA.

## Reaction sequence 3 (genes listed for only part of it)
Step 1: Glycine => 5-Aminolevulinate. Succinyl-CoA + Glycine <=> 5-Aminolevulinate + CoA + CO2 (R00830, EC 2.3.1.37). Catalysed by 5-aminolevulinate synthase: hemA (FLP30_05845).
Step 2: 5-Aminolevulinate => Porphobilinogen. Reaction R00036 (hemB), as in step 3 of reaction sequence 2.
Step 3: Porphobilinogen => Hydroxymethylbilane. Reaction R00084 (hemC), as in step 4 of reaction sequence 2.
Step 4: Hydroxymethylbilane => Uroporphyrinogen III. Reaction R03165.
Step 5: Uroporphyrinogen III => Coproporphyrinogen III. Reaction R03197.
Step 6: Coproporphyrinogen III => Protoporphyrinogen IX. Coproporphyrinogen III + Oxygen <=> Protoporphyrinogen IX + 2 CO2 + 2 H2O (R03220, EC 1.3.3.3). Catalysed by coproporphyrinogen III oxidase: hemF (FLP30_01110).
Step 7: Protoporphyrinogen IX => Protoporphyrin. Reaction R03222.
Step 8: Protoporphyrin => Heme. Reaction R00310.

## Further reactions
  Cobalt-sirohydrochlorin => Cobalt-factor III. Cobalt-sirohydrochlorin + S-Adenosyl-L-methionine <=> Cobalt-factor III + S-Adenosyl-L-homocysteine (R05808, EC 2.1.1.151). Catalysed by precorrin-2/cobalt-factor-2 C20-methyltransferase: FLP30_11360.
  Cobalt-factor III => Cobalt-precorrin 4. S-Adenosyl-L-methionine + Cobalt-factor III + Reduced acceptor <=> S-Adenosyl-L-homocysteine + Cobalt-precorrin 4 + Acceptor (R11580, EC 2.1.1.272). Catalysed by precorrin-3B C17-methyltransferase / cobalt-factor III methyltransferase: cobJ (FLP30_11355).
  Cobalt-precorrin 4 => Cobalt-precorrin 5A. Cobalt-precorrin 4 + S-Adenosyl-L-methionine <=> Cobalt-precorrin 5A + S-Adenosyl-L-homocysteine (R05810, EC 2.1.1.271). Catalysed by precorrin-4/cobalt-precorrin-4 C11-methyltransferase: cobM (FLP30_11335).
  Cobalt-dihydro-precorrin 6 => Cobalt-precorrin 7. Cobalt-dihydro-precorrin 6 + S-Adenosyl-L-methionine <=> Cobalt-precorrin 7 + S-Adenosyl-L-homocysteine + CO2 (R07774, EC 2.1.1.196). Catalysed by precorrin-6B C5,15-methyltransferase / cobalt-precorrin-6B C5,C15-methyltransferase: cbiE (FLP30_11345).
  Cobalt-precorrin 7 => Cobalt-precorrin 8. Cobalt-precorrin 7 + S-Adenosyl-L-methionine <=> Cobalt-precorrin 8 + S-Adenosyl-L-homocysteine (R07775, EC 2.1.1.289). Catalysed by precorrin-6B C5,15-methyltransferase / cobalt-precorrin-6B C5,C15-methyltransferase: cbiE.
  Cobyrinate => Cob(II)yrinate a,c diamide. Cobyrinate + 2 L-Glutamine + 2 ATP + 2 H2O <=> Cob(II)yrinate a,c diamide + 2 L-Glutamate + 2 ADP + 2 Orthophosphate (R05815, EC 6.3.5.11). Catalysed by cobyrinic acid a,c-diamide synthase: FLP30_11470.
  Precorrin 2 => Precorrin 3A. S-Adenosyl-L-methionine + Precorrin 2 <=> S-Adenosyl-L-homocysteine + Precorrin 3A + H+ (R03948, EC 2.1.1.130). Catalysed by precorrin-2/cobalt-factor-2 C20-methyltransferase: FLP30_11360.
  Precorrin 3B => Precorrin 4. S-Adenosyl-L-methionine + Precorrin 3B <=> S-Adenosyl-L-homocysteine + Precorrin 4 (R05180, EC 2.1.1.131). Catalysed by precorrin-3B C17-methyltransferase / cobalt-factor III methyltransferase: cobJ.
  Precorrin 4 => Precorrin 5. S-Adenosyl-L-methionine + Precorrin 4 <=> S-Adenosyl-L-homocysteine + Precorrin 5 (R05181, EC 2.1.1.133). Catalysed by precorrin-4/cobalt-precorrin-4 C11-methyltransferase: cobM.
  Precorrin 6Y => Precorrin 8X. 2 S-Adenosyl-L-methionine + Precorrin 6Y <=> 2 S-Adenosyl-L-homocysteine + Precorrin 8X + CO2 (R05149, EC 2.1.1.132). Catalysed by precorrin-6B C5,15-methyltransferase / cobalt-precorrin-6B C5,C15-methyltransferase: cbiE.
  Hydrogenobyrinate => Hydrogenobyrinate a,c diamide. Hydrogenobyrinate + 2 L-Glutamine + 2 ATP + 2 H2O <=> Hydrogenobyrinate a,c diamide + 2 Orthophosphate + 2 L-Glutamate + 2 ADP (R05224, EC 6.3.5.9). Catalysed by cobyrinic acid a,c-diamide synthase: FLP30_11470.
  Hydrogenobyrinate a,c diamide => Cob(II)yrinate a,c diamide. Hydrogenobyrinate a,c diamide + Cobalt ion + ATP + H2O <=> Cob(II)yrinate a,c diamide + Orthophosphate + ADP + H+ (R05227, EC 6.6.1.2). Catalysed by cobaltochelatase CobN: cobN (FLP30_11375).
  Coproporphyrinogen III => Protoporphyrinogen IX. Coproporphyrinogen III + 2 S-Adenosyl-L-methionine <=> Protoporphyrinogen IX + 2 CO2 + 2 L-Methionine + 2 5'-Deoxyadenosine (R06895, EC 1.3.98.3). Catalysed by oxygen-independent coproporphyrinogen III oxidase: hemN (FLP30_04550).
  Protoporphyrinogen IX => Protoporphyrin. Protoporphyrinogen IX + 3 Acceptor <=> Protoporphyrin + 3 Reduced acceptor (R12605, EC 1.3.99.-). Catalysed by protoporphyrinogen IX oxidase: hemJ (FLP30_04880).
  Cob(I)yrinate a,c diamide => Adenosyl cobyrinate a,c diamide. Cob(I)yrinate a,c diamide + ATP <=> Adenosyl cobyrinate a,c diamide + Triphosphate (R05220, EC 2.5.1.17). Catalysed by cob(I)alamin adenosyltransferase: cobO.
  Fe2+ => Fe3+. Oxygen + 4 Fe2+ + 4 H+ <=> 4 Fe3+ + 2 H2O (R00078, EC 1.16.3.1). Catalysed by bacterioferritin: bfr (FLP30_06730).
  Heme O => Heme A. Heme O + H2O + 2 Acceptor <=> Heme A + 2 Reduced acceptor (R07412, EC 1.17.99.9). Catalysed by heme a synthase: FLP30_03880.
  Cob(I)alamin => Cobamide coenzyme. ATP + Cob(I)alamin <=> Triphosphate + Cobamide coenzyme (R01492, EC 2.5.1.17). Catalysed by cob(I)alamin adenosyltransferase: cobO.
  Cobinamide => Adenosyl cobinamide. ATP + Cobinamide <=> Triphosphate + Adenosyl cobinamide (R07268, EC 2.5.1.17). Catalysed by cob(I)alamin adenosyltransferase: cobO.

This pathway is Porphyrin metabolism - Acetobacter vaccinii.
KEGG pathway acek00860
Class: Metabolism > Metabolism of cofactors and vitamins

## Modules complete in this genome
  Cobalamin biosynthesis, cobyrinate a,c-diamide => cobalamin (M00122)
